Clusters of the STRING functional association network
Organism: Thermoproteus tenax Kra 1

Amino acid transport, and Periplasmic binding protein domain: livF, livG, livM, livH, livK
DsrEFH-like, and Uroporphyrinogen-III synthase HemD: TTX_RS01975, TTX_RS01980, TTX_RS01985, TTX_RS01990, hemD
Mixed, incl. PAC2 family: TTX_0476, TTX_RS02350, TTX_0479, TTX_RS02355, TTX_RS02360
Mixed, incl. Ammonium transporter, and AAA domain: TTX_RS06120, TTX_RS06130, TTX_RS06125, TTX_RS06135, glnB, amt, TTX_RS06155, TTX_RS06160, amt-2, TTX_1289
Ammonium transporter, and Nitrogen regulatory PII-like, alpha/beta: TTX_RS06130, TTX_RS06135, glnB, amt, amt-2
Sugar transport, and HotDog domain superfamily: TTX_RS05390, TTX_RS05395, tmpC, rbsA, rbsC-1, rbsC-2
Mixed, incl. Cytochrome complex, and 3 iron, 4 sulfur cluster binding: caiB1, caiB2, TTX_RS00720, cydA, cydA-2, TTX_RS00740, TTX_RS00750, TTX_RS00755, TTX_RS00760, cbsA, cbsB, TTX_RS01645, TTX_RS04710, TTX_0982, TTX_0984, napF, fdx, TTX_RS09765, TTX_RS09770, mutT-2
Mixed, incl. Bacterial regulatory protein, arsR family, and Aspartic-type peptidase activity: cbsA, cbsB, TTX_RS01645, TTX_RS04710, TTX_0982, TTX_0984, napF
Mixed, incl. Cytochrome complex, and Rubrerythrin: cydA, cydA-2, TTX_RS00740, TTX_RS00750, TTX_RS00755, TTX_RS00760
Mixed, incl. Pyruvate-formate lyase-activating enzyme, predicted, and YbhB/YbcL: TTX_RS01565, TTX_RS01570, cc1, TTX_RS01580, TTX_RS03555, TTX_RS03550, pflX, TTX_RS07980, TTX_RS07985, amrS, TTX_RS09160, amrB, TTX_RS09180
Mixed, incl. Pyruvate-formate lyase-activating enzyme, predicted, and AMMECR1, N-terminal: TTX_RS03550, pflX, amrS, TTX_RS09160, amrB, TTX_RS09180
Exosome: rrp4, rph, rrp42, rcl1, csl4
Peptidase M42, and Sulfurtransferase TusA: TTX_0310, btpA, frvX, TTX_RS04970, frvX-2
Mixed, incl. Transposition, and ArsR-like helix-turn-helix domain: TTX_RS10730, TTX_RS10390, TTX_RS04190, TTX_RS10395, TTX_RS04205, TTX_RS04210, TTX_RS04215, TTX_RS10400, TTX_RS04225, TTX_RS04230, TTX_RS04235, TTX_RS10405, TTX_RS04240, TTX_RS04250, TTX_RS04255, cxp, asnC, TTX_RS08990, TTX_1901, mrp-2, TTX_RS10840, TTX_RS10845
Mixed, incl. ArsR-like helix-turn-helix domain, and MitoNEET, CDGSH iron-sulfur domain: TTX_RS10395, TTX_RS04205, TTX_RS04210, TTX_RS04215, TTX_RS10400, TTX_RS04225, TTX_RS04230, TTX_RS04235, TTX_RS10405, TTX_RS04240, TTX_RS04250, TTX_RS04255, cxp, asnC
Mixed, incl. MitoNEET, CDGSH iron-sulfur domain, and Regulation of ATP-dependent activity: TTX_RS04210, TTX_RS04215, TTX_RS10400, TTX_RS04225, TTX_RS04230, TTX_RS04235, TTX_RS10405
Transposition, and Anion-transporting ATPase: TTX_RS10730, TTX_RS10390, TTX_RS04190, TTX_RS08990, TTX_1901, mrp-2, TTX_RS10840, TTX_RS10845
Mostly uncharacterized, incl. MarR family, and TRAM domain: TTX_RS01130, TTX_RS01135, TTX_RS07570, TTX_RS07580, TTX_RS07585, TTX_RS07590, TTX_RS07595, TTX_RS07600, TTX_RS07605, rimI, TTX_RS07615, TTX_RS07620, TTX_RS08955, TTX_RS08960, TTX_RS08965, cutA, TTX_RS09985, TTX_RS09990, TTX_RS09995, TTX_RS10000
Mixed, incl. MarR family, and TRAM domain: TTX_RS01130, TTX_RS01135, TTX_RS08955, TTX_RS08960, TTX_RS08965, cutA, TTX_RS09985, TTX_RS09990, TTX_RS09995, TTX_RS10000
Mixed, incl. HD/PDEase domain, and Response to metal ion: cutA, TTX_RS09985, TTX_RS09990, TTX_RS09995, TTX_RS10000
Mixed, incl. MarR family, and TRAM domain: TTX_RS01130, TTX_RS01135, TTX_RS08955, TTX_RS08960, TTX_RS08965
Mixed, incl. NatA complex, and NurA domain: TTX_RS07595, TTX_RS07600, TTX_RS07605, rimI, TTX_RS07615, TTX_RS07620
Mixed, incl. DNA modification, and Ketone catabolic process: TTX_RS05600, TTX_RS05605, TTX_RS05610, TTX_RS05615, TTX_RS05620, TTX_RS05625, TTX_1167, TTX_RS05630
Mixed, incl. Protein MJ0683-like, and KaiC: TTX_RS01595, TTX_RS01600, TTX_RS01605, TTX_0315a, TTX_RS01610, TTX_RS02555, TTX_RS02560, TTX_RS02565, TTX_RS02570, TTX_RS02580, TTX_RS05075, TTX_RS05080, TTX_RS05085, TTX_RS05090, TTX_RS05095, gptA-1, TTX_RS08330, TTX_RS08345
Mixed, incl. Protein MJ0683-like, and ASCH domain: TTX_RS01595, TTX_RS01600, TTX_RS01605, TTX_0315a, TTX_RS01610, TTX_RS05075, TTX_RS05080, TTX_RS05085, TTX_RS05090, TTX_RS05095
Mixed, incl. ASCH domain, and Zinc finger, SWIM-type: TTX_RS01595, TTX_RS01600, TTX_RS01605, TTX_0315a, TTX_RS01610
Mixed, incl. Circadian rhythm, and Protein MJ0683-like: TTX_RS05075, TTX_RS05080, TTX_RS05085, TTX_RS05090, TTX_RS05095
Mixed, incl. Archaeal Nre, and Protein MJ0683-like: TTX_RS02555, TTX_RS02560, TTX_RS02565, TTX_RS02570, TTX_RS02580
Mixed, incl. Arsenite transport, and Cell communication: cstA, TTX_RS00570, arsA1, arsA2, TTX_RS00585, TTX_RS00590
Mixed, incl. Helicase HerA, central domain, and Peptidase M48: TTX_RS02865, TTX_RS02870, TTX_RS02875, htpX2, TTX_RS02885
Mostly uncharacterized, incl. Transcriptional regulator PadR-like family, and ADP-ribose diphosphatase activity: TTX_RS01410, TTX_RS01415, TTX_RS01420, moxR, TTX_RS01430, TTX_RS01435, TTX_RS01440, yyaJ, TTX_RS09000, TTX_RS09010, TTX_RS09030, TTX_RS09040, TTX_RS09045
Mixed, incl. Aminopeptidase activity, and ATP hydrolysis activity: TTX_RS01415, TTX_RS01420, moxR, TTX_RS01430, TTX_RS01435
Mixed, incl. Transcriptional regulator PadR-like family, and ADP-ribose diphosphatase activity: TTX_RS09000, TTX_RS09010, TTX_RS09030, TTX_RS09040, TTX_RS09045
Mixed, incl. Sequence-specific DNA binding, and Organonitrogen compound catabolic process: tdcF, TTX_RS00085, TTX_RS00090, TTX_RS00095, TTX_RS00100
Mixed, incl. AAA domain, group 14, and Domain of unknown function DUF234: TTX_RS01175, TTX_RS01180, TTX_RS01185, TTX_RS01765, TTX_RS01770, TTX_RS02005, TTX_RS02010, TTX_RS02015, TTX_RS02020, TTX_0403, TTX_RS10670, TTX_RS05650, TTX_RS05655
Mixed, incl. AAA domain, group 14, and ATPase, dynein-related, AAA domain: TTX_RS01175, TTX_RS01180, TTX_RS01185, TTX_RS01765, TTX_RS01770, TTX_RS05650, TTX_RS05655
Mixed, incl. Domain of unknown function DUF234, and Regulation of transcription, DNA-templated: TTX_RS02005, TTX_RS02010, TTX_RS02015, TTX_RS02020, TTX_0403, TTX_RS10670
Mixed, incl. Toxin-antitoxin complex, and Polymerase beta, nucleotidyltransferase: TTX_RS05295, TTX_RS05300, TTX_RS05820, TTX_RS05825, TTX_RS06810, TTX_RS09425, TTX_RS09430, TTX_RS09435, oxlT, TTX_RS09445
Mixed, incl. Toxin-antitoxin complex, and Regulation of ATP-dependent activity: TTX_RS09425, TTX_RS09430, TTX_RS09435, oxlT, TTX_RS09445
Nucleotidyltransferase domain, and Toxin-antitoxin complex: TTX_RS05295, TTX_RS05300, TTX_RS05820, TTX_RS05825, TTX_RS06810
